NAD biosynthesis in Tolypothrix sp. PCC 7601

Genome GCF_025677855.1 (Cyanobacteriota); 7 of 9 orthologous groups present.

- NadB, Aspartate oxidase (COG0029; EC 1.4.3.16): HG267_RS19045 (WP_045867689.1, 566 aa)
- NadA, Quinolinate synthase (COG0379; EC 2.5.1.72): HG267_RS27655 (WP_045872415.1, 324 aa)
- NadC, Nicotinate-nucleotide pyrophosphorylase (COG0157; EC 2.4.2.19): HG267_RS32420 (WP_045873143.1, 288 aa)
- PncB, Nicotinate phosphoribosyltransferase (COG1488; EC 6.3.4.21): HG267_RS27795 (WP_081584184.1, 470 aa)
- NadD, Nicotinate mononucleotide adenylyltransferase (COG1057; EC 2.7.7.18): HG267_RS27790 (WP_045874827.1, 199 aa), HG267_RS28695 (WP_045871034.1, 205 aa)
- NadE, NAD+ synthase (COG0171; EC 6.3.1.5): HG267_RS27780 (WP_045874829.1, 582 aa)
- PncC, Nicotinamide mononucleotide deamidase (COG1546; EC 3.5.1.42): HG267_RS10820 (WP_045869592.1, 417 aa)
Not found in this genome: NadR (COG1056), NadR3 (COG3172)
